NADH dehydrogenase in Akkermansiaceae bacterium AJA081-3

Genome GCA_017798145.1 (Verrucomicrobiota); 14 of 15 orthologous groups present.

- NuoB, NADH:ubiquinone oxidoreductase 20 kD subunit (chain B) or related Fe-S oxidoreductase (COG0377; EC 7.1.1.2): HZ994_13800 (QTN33341.1, 178 aa)
- NuoD, NADH:ubiquinone oxidoreductase 49 kD subunit (chain D) (COG0649; EC 7.1.1.2): HZ994_17930 (QTN34116.1, 418 aa)
- NuoK, NADH:ubiquinone oxidoreductase subunit 11 or 4L (chain K) (COG0713; EC 7.1.1.2): HZ994_15940 (QTN33739.1, 106 aa)
- NuoA, NADH:ubiquinone oxidoreductase subunit 3 (chain A) (COG0838; EC 7.1.1.2): HZ994_10640 (QTN32769.1, 124 aa)
- NuoJ, NADH:ubiquinone oxidoreductase subunit 6 (chain J) (COG0839; EC 7.1.1.2): HZ994_15945 (QTN33740.1, 188 aa)
- NuoC, NADH:ubiquinone oxidoreductase 27 kD subunit (chain C) (COG0852; EC 7.1.1.2): HZ994_13795 (QTN33340.1, 191 aa)
- NuoH, NADH:ubiquinone oxidoreductase subunit 1 (chain H) (COG1005; EC 7.1.1.2): HZ994_15960 (QTN33743.1, 421 aa)
- NuoN, NADH:ubiquinone oxidoreductase subunit 2 (chain N) (COG1007; EC 7.1.1.2): HZ994_05125 (QTN31732.1, 490 aa)
- NuoM, NADH:ubiquinone oxidoreductase subunit 4 (chain M) (COG1008; EC 7.1.1.2): HZ994_05120 (QTN31731.1, 479 aa)
- NuoL, Membrane H+-translocase/NADH:ubiquinone oxidoreductase subunit 5 (chain L)/Multisubunit Na+/H+ antiporter, MnhA subunit (COG1009; EC 7.1.1.2): HZ994_05905 (QTN31883.1, 767 aa), HZ994_17515 (QTN34040.1, 598 aa)
- NuoG, NADH dehydrogenase/NADH:ubiquinone oxidoreductase 75 kD subunit (chain G) (COG1034; EC 7.1.1.2): HZ994_15965 (QTN33744.1, 585 aa)
- NuoI, Formate hydrogenlyase subunit 6/NADH:ubiquinone oxidoreductase 23 kD subunit (chain I) (COG1143; EC 7.1.1.2): HZ994_15955 (QTN33742.1, 188 aa)
- NuoF, NADH:ubiquinone oxidoreductase, NADH-binding 51 kD subunit (chain F) (COG1894; EC 7.1.1.2): HZ994_00590 (QTN30883.1, 463 aa)
- NuoE, NADH:ubiquinone oxidoreductase 24 kD subunit (chain E) (COG1905; EC 7.1.1.2): HZ994_17940 (QTN34118.1, 176 aa)
Not found in this genome: NDUFA12 (COG3761)
